Upstream protein: Dlk1
Organism: Mus musculus (translated from human by orthology)
Modification: phosphorylation
Evidence: text mining, prediction, high-throughput screens or automatic expansion of pathway diagrams; not curated as such by hand; the effect may be indirect

Proteins and sites reported downstream:
Pawr: Thr156 [Sparser; PMID 19625447]